DNA damage response > homologous recombination repair (HR) > DNA resection MRE11-RAD50-NBS1 (MRN) complex > component MRE11
Ceratophyllum demersum, MapMan bin assignment (PLAZA 5.0)

Identifier: 14.3.3.1
Parent bin: DNA damage response > homologous recombination repair (HR) > DNA resection MRE11-RAD50-NBS1 (MRN) complex

Genes assigned to this bin (1):
- CDE12G0672
